# Shigellosis - Jejuibacter calystegiae
KEGG pathway izh05131
Organism: Jejuibacter calystegiae (Prokaryotes > Bacteria > Enterobacteria > Jejuibacter)
Projected from a reference pathway through KEGG orthologs, so not all of it need apply to this organism.
Class: Human Diseases > Infectious disease: bacterial

## Genes
  FEM41_04745: FliC/FljB family flagellin [K02406]
  FEM41_01395: type 1 fimbrial protein [K07345]
  FEM41_01410: type 1 fimbrial protein [K07345]
  FEM41_05285: type 1 fimbrial protein [K07345]
  FEM41_08720: type 1 fimbrial protein [K07345]
  FEM41_08890: type 1 fimbrial protein [K07345]
  FEM41_08910: type 1 fimbrial protein [K07345]
  FEM41_18505: type 1 fimbrial protein [K07345]
  FEM41_18520: type 1 fimbrial protein [K07345]
  FEM41_20845: fimbrial protein [K07345]
  FEM41_20860: type 1 fimbrial protein [K07345]
